Cobalamine/B12 biosynthesis in Desulforapulum autotrophicum HRM2

Genome GCF_000020365.1 (Thermodesulfobacteriota); 18 of 24 orthologous groups present.

- CysG, Uroporphyrinogen-III C-methyltransferase (COG0007; EC 2.1.1.107): HRM2_RS17760 (WP_015905411.1, 513 aa)
  uroporphyrinogen III + 2 S-adenosyl-L-methionine = precorrin-2 + 2 S-adenosyl-L-homocysteine + H(+)
- CobF, Precorrin-2 methylase (COG2243; EC 2.1.1.130): HRM2_RS01120 (WP_012662602.1, 235 aa)
  precorrin-2 + S-adenosyl-L-methionine = precorrin-3A + S-adenosyl-L-homocysteine + H(+)
- CobJ, Precorrin-3B methylase (COG1010; EC 2.1.1.131): HRM2_RS01095 (WP_041272975.1, 247 aa)
  precorrin-3B + S-adenosyl-L-methionine = precorrin-4 + S-adenosyl-L-homocysteine + 3 H(+)
- CobM, Precorrin-4 methylase (COG2875; EC 2.1.1.133;EC 2.1.1.271): HRM2_RS01105 (WP_012662599.1, 260 aa)
  precorrin-4 + S-adenosyl-L-methionine = precorrin-5 + S-adenosyl-L-homocysteine; Co-precorrin-4 + S-adenosyl-L-methionine = Co-precorrin-5A + S-adenosyl-L-homocysteine + H(+)
- CobL, Precorrin-6B methylase 1 (COG2241; EC 2.1.1.132): HRM2_RS01110 (WP_012662600.1, 418 aa)
  precorrin-6B + 2 S-adenosyl-L-methionine = precorrin-8X + 2 S-adenosyl-L-homocysteine + CO2 + 3 H(+)
- CobL, Precorrin-6B methylase 2 (COG2242; EC 2.1.1.132): HRM2_RS01110 (WP_012662600.1, 418 aa)
  precorrin-6B + 2 S-adenosyl-L-methionine = precorrin-8X + 2 S-adenosyl-L-homocysteine + CO2 + 3 H(+)
- CobH, Precorrin-8X methylmutase CbiC/CobH (COG2082; EC 5.4.99.61): HRM2_RS00080 (WP_012662392.1, 204 aa)
  precorrin-8X + 3 H(+) = hydrogenobyrinate
- CobB, Cobyrinic acid a,c-diamide synthase (COG1797; EC 6.3.5.9;EC6.3.5.11): HRM2_RS00085 (WP_012662393.1, 486 aa), HRM2_RS20875 (WP_015906025.1, 481 aa)
  hydrogenobyrinate + 2 L-glutamine + 2 ATP + 2 H2O = hydrogenobyrinate a,c-diamide + 2 L-glutamate + 2 ADP + 2 phosphate + 2 H(+); cob(II)yrinate + 2 L-glutamine + 2 ATP + 2 H2O = cob(II)yrinate a,c diamide + 2 L-glutamate + 2 ADP + 2 phosphate + 2 H(+)
- BtuR, ATP:corrinoid adenosyltransferase (COG2109; EC 2.5.1.17): HRM2_RS01090 (WP_012662596.1, 171 aa)
  (1) 2 cob(II)alamin + reduced [electron-transfer flavoprotein] + 2 ATP = 2 adenosylcob(III)alamin + 2 triphosphate + oxidized [electron-transfer flavoprotein] + 3 H(+). (2) 2 cob(II)yrinate a,c diamide + reduced [electron-transfer flavoprotein] + 2 ATP = 2 adenosylcob(III)yrinate a,c-diamide + 2 triphosphate + oxidized [electron-transfer flavoprotein] + 3 H(+)
- CobQ, Cobyric acid synthase (COG1492; EC 6.3.5.10): HRM2_RS01085 (WP_012662595.1, 500 aa)
  adenosylcob(III)yrinate a,c-diamide + 4 L-glutamine + 4 ATP + 4 H2O = adenosylcob(III)yrate + 4 L-glutamate + 4 ADP + 4 phosphate + 4 H(+)
- CbiB, Cobalamin biosynthesis protein CobD/CbiB (COG1270; EC 6.3.1.10): HRM2_RS22520 (WP_015906335.1, 317 aa)
  (1) (R)-1-aminopropan-2-yl phosphate + adenosylcob(III)yrate + ATP = adenosylcob(III)inamide phosphate + ADP + phosphate + H(+). (2) (R)-1-aminopropan-2-ol + adenosylcob(III)yrate + ATP = adenosylcob(III)inamide + ADP + phosphate + H(+)
- CobU, Adenosyl cobinamide kinase/adenosyl cobinamide phosphate guanylyltransferase (COG2087; EC 2.7.7.62;EC 2.7.1.156): HRM2_RS01080 (WP_012662594.1, 176 aa)
  adenosylcob(III)inamide phosphate + GTP + H(+) = adenosylcob(III)inamide-GDP + diphosphate; (1) adenosylcob(III)inamide + GTP = adenosylcob(III)inamide phosphate + GDP + H(+). (2) adenosylcob(III)inamide + ATP = adenosylcob(III)inamide phosphate + ADP + H(+)
- CobS, Cobalamin synthase CobS (adenosylcobinamide-GDP ribazoletransferase) (COG0368; EC 2.7.8.26): HRM2_RS22530 (WP_015906337.1, 253 aa)
  (1) alpha-ribazole + adenosylcob(III)inamide-GDP = adenosylcob(III)alamin + GMP + H(+). (2) alpha-ribazole 5'-phosphate + adenosylcob(III)inamide-GDP = adenosylcob(III)alamin 5'-phosphate + GMP + H(+)
- CbiK, Cobalamin biosynthesis protein CbiK, Co2+ chelatase (COG4822; EC 4.99.1.3): HRM2_RS03755 (WP_012663126.1, 318 aa), HRM2_RS03760 (WP_012663128.1, 259 aa), HRM2_RS22590 (WP_015906349.1, 255 aa)
  (1) Co-sirohydrochlorin + 2 H(+) = sirohydrochlorin + Co(2+). (2) Co-precorrin-2 + 3 H(+) = precorrin-2 + Co(2+)
- CbiG, Cobalt-precorrin 5A hydrolase (COG2073; EC 3.7.1.12): HRM2_RS01100 (WP_012662598.1, 393 aa)
  Co-precorrin-5A + H2O = Co-precorrin-5B + acetaldehyde + H(+)
- CbiD, Cobalt-precorrin-5B methyltransferase (COG1903; EC 2.1.1.195): HRM2_RS00090 (WP_012662394.1, 368 aa)
  Co-precorrin-5B + S-adenosyl-L-methionine = Co-precorrin-6A + S-adenosyl-L-homocysteine
- CobT, NaMN:DMB phosphoribosyltransferase (COG2038; EC 2.4.2.21): HRM2_RS03270 (WP_012663037.1, 353 aa), HRM2_RS25075 (WP_015903498.1, 701 aa)
  5,6-dimethylbenzimidazole + nicotinate beta-D-ribonucleotide = alpha-ribazole 5'-phosphate + nicotinate + H(+)
- CbiZ, Adenosylcobinamide hydrolase (COG1865; EC 3.5.1.90): HRM2_RS03745 (WP_012663124.1, 672 aa)
  adenosylcob(III)inamide + H2O = (R)-1-aminopropan-2-ol + adenosylcob(III)yrate
Not found in this genome: CobK (COG2099), CobN (COG1429), CobT2 (COG4547), PduO (COG2096), CobY (COG2266), SirB (COG2138)
